Multi-process regulation > SnRK1-kinase regulatory system
Ceratophyllum demersum, MapMan bin assignment (PLAZA 5.0)

Identifier: 27.3
Parent bin: Multi-process regulation
Child terms with annotated genes: Multi-process regulation > SnRK1-kinase regulatory system > SnRK1 protein kinase complex (12); Multi-process regulation > SnRK1-kinase regulatory system > SnRK1-activating protein kinase (GRIK) (1); Multi-process regulation > SnRK1-kinase regulatory system > SnRK1-interacting factor (FLZ) (18)

Multi-process regulation > SnRK1-kinase regulatory system > SnRK1 protein kinase complex (12):
CDE01G0552 CDE02G3087 CDE02G4068 CDE04G0841 CDE04G0971 CDE05G1334 CDE05G2787 CDE06G0312 CDE07G0442 CDE08G0246 CDE08G0356 CDE12G0773

Multi-process regulation > SnRK1-kinase regulatory system > SnRK1-activating protein kinase (GRIK) (1):
CDE07G1595

Multi-process regulation > SnRK1-kinase regulatory system > SnRK1-interacting factor (FLZ) (18):
CDE11G0202, CDE04G3696, CDE10G0700, CDE05G1121, CDE10G1242, CDE10G0615, CDE05G0061, CDE05G1343, CDE07G1620, CDE05G0698, CDE02G2193, CDE11G0797, CDE05G1367, CDE10G0317, CDE02G3756, CDE07G1467, CDE02G0199, CDE06G0781
